Glycerol degradation via glycerol kinase pathway in Senegalia massiliensis

Class: Polyol metabolism. Proteins placed by automatic annotation (unreviewed entries).

Sub-pathway: sn-glycerol 3-phosphate from glycerol
Step 1 of 1: glycerol kinase (EC 2.7.1.30). Genes: glpK (D3Z33_05935, A0A845QWD5), glpK (D3Z33_09005, A0A845QXV4)
  glycerol + ATP = sn-glycerol 3-phosphate + ADP + H(+) [RHEA:21644]
